Disease: Familial Myoclonus 2
Species: Mus musculus
Database: Rat Genome Database disease ontology annotations
Identifier: DOID:9003930
Synonyms: MYOCL2
Parent terms: is a Familial Myoclonus
Evidence codes: ISO sequence orthology

Genes annotated directly (1):
- Scn8a (sodium channel, voltage-gated, type VIII, alpha): ISO from OMIM; ISO from ClinVar PMID:24888894
